Taurine biosynthesis in Anoplopoma fimbria

Class: Organosulfur biosynthesis. Proteins placed by automatic annotation (unreviewed entries).

Sub-pathway: hypotaurine from L-cysteine
Step 1 of 2: cysteine dioxygenase (EC 1.13.11.20). Genes: CDO1 (C3KJ81)
  L-cysteine + O2 = 3-sulfino-L-alanine + H(+) [RHEA:20441]
